Pathway: Mycolic acid biosynthesis - Cytobacillus kochii
KEGG pathway bko00074
Organism: Cytobacillus kochii (Prokaryotes > Bacteria > Bacilli > Cytobacillus)
Derived from the reference map by orthology, which does not show that the pathway is active here.
Class: Metabolism > Lipid metabolism

Reactions:
Malonyl-CoA + Acyl-carrier protein => Malonyl-[acyl-carrier protein]. Malonyl-CoA + Acyl-carrier protein <=> CoA + Malonyl-[acyl-carrier protein] (R01626, EC 2.3.1.39). Catalysed by [acyl-carrier-protein] S-malonyltransferase: fabD (CKF48_00775), CKF48_11900, CKF48_11905.
Apo-[acyl-carrier protein] => Acyl-carrier protein. CoA + Apo-[acyl-carrier protein] <=> Adenosine 3',5'-bisphosphate + Acyl-carrier protein (R01625, EC 2.7.8.7). Catalysed by holo-[acyl-carrier protein] synthase: CKF48_07940.

Other genes on the map:
CKF48_00765: acyl carrier protein [K02078]
CKF48_11930: acyl carrier protein [K02078]
